Pathway: Starch and sucrose metabolism - Paenibacillus larvae
KEGG pathway plv00500
Organism: Paenibacillus larvae (Prokaryotes > Bacteria > Bacilli > Paenibacillus)
Projected from a reference pathway through KEGG orthologs, so not all of it need apply to this organism.
Class: Metabolism > Carbohydrate metabolism

## Glycogen biosynthesis, glucose-1P => glycogen/starch (module M00854, complete in this genome)
1) D-Glucose 1-phosphate => UDP-glucose. UTP + D-Glucose 1-phosphate <=> Diphosphate + UDP-glucose (R00289, EC 2.7.7.9). Catalysed by UTP--glucose-1-phosphate uridylyltransferase: gtaB (ERIC2_c22830).
2) UDP-glucose => Amylose. Reaction R00292. No gene is listed for this step.
3) From the substrate of step 1: D-Glucose 1-phosphate => ADP-glucose. ATP + D-Glucose 1-phosphate <=> Diphosphate + ADP-glucose (R00948, EC 2.7.7.27). Catalysed by glucose-1-phosphate adenylyltransferase: glgC (ERIC2_c14730), glgD (ERIC2_c14740).
4) ADP-glucose => Amylose. ADP-glucose + Amylose <=> ADP + Amylose (R02421, EC 2.4.1.21). Catalysed by starch synthase: glgA (ERIC2_c14750).
5) Amylose <=> Starch (R02110, EC 2.4.1.18). Catalysed by 1,4-alpha-glucan branching enzyme: glgB (ERIC2_c14720).

## Further reactions
* D-Glucose 1-phosphate <=> D-Glucose 6-phosphate (R08639, EC 5.4.2.2). Catalysed by phosphoglucomutase: pgcA (ERIC2_c00790).
* D-Glucose 1-phosphate => CDP-glucose. CTP + D-Glucose 1-phosphate <=> Diphosphate + CDP-glucose (R00956, EC 2.7.7.33). Catalysed by glucose-1-phosphate cytidylyltransferase: rfbF (ERIC2_c01940).
* D-Glucose => D-Glucose 6-phosphate. ATP + D-Glucose <=> ADP + D-Glucose 6-phosphate (R00299, EC 2.7.1.2). Catalysed by glucokinase: ERIC2_c02460, ERIC2_c15840, ERIC2_c30370.
* D-Glucose 6-phosphate <=> D-Fructose 6-phosphate (R00771, EC 5.3.1.9). Catalysed by glucose-6-phosphate isomerase: pgi (ERIC2_c37170).
* alpha,alpha'-Trehalose 6-phosphate => D-Glucose + D-Glucose 6-phosphate. H2O + alpha,alpha'-Trehalose 6-phosphate <=> D-Glucose + D-Glucose 6-phosphate (R00837, EC 3.2.1.93). Catalysed by trehalose-6-phosphate hydrolase: treA (ERIC2_c17690).
* alpha,alpha-Trehalose => alpha,alpha'-Trehalose 6-phosphate. alpha,alpha-Trehalose + Protein N(pi)-phospho-L-histidine <=> alpha,alpha'-Trehalose 6-phosphate + Protein histidine (R02780, EC 2.7.1.201). Catalysed by sugar PTS system EIIA component: ERIC2_c33910; trehalose PTS system EIIBC or EIIBCA component: treP (ERIC2_c17680).
* 6-Phospho-beta-D-glucosyl-(1,4)-D-glucose => D-Glucose 6-phosphate + D-Glucose. 6-Phospho-beta-D-glucosyl-(1,4)-D-glucose + H2O <=> D-Glucose + D-Glucose 6-phosphate (R00839, EC 3.2.1.86). Catalysed by 6-phospho-beta-glucosidase: ERIC2_c07560.
* Maltose => Maltose 6'-phosphate. Protein N(pi)-phospho-L-histidine + Maltose <=> Protein histidine + Maltose 6'-phosphate (R04111, EC 2.7.1.208). Catalysed by sugar PTS system EIIA component: ERIC2_c33910; maltose/glucose PTS system EIICB component: ptsG2 (ERIC2_c19170), malX2 (ERIC2_c31450).
* D-Fructose => D-Fructose 6-phosphate. ATP + D-Fructose <=> ADP + D-Fructose 6-phosphate (R00760, EC 2.7.1.4). Catalysed by fructokinase: gmuE (ERIC2_c33390).
* Sucrose => Sucrose 6-phosphate. Sucrose + Protein N(pi)-phospho-L-histidine <=> Sucrose 6-phosphate + Protein histidine (R00811, EC 2.7.1.211). Catalysed by sucrose PTS system EIIBCA or EIIBC component: ERIC2_c32680.

## Modules complete in this genome
* Glycogen biosynthesis, glucose-1P => glycogen/starch (M00854)
